Organism: Chenopodium quinoa
Source: MapMan bin assignment (PLAZA 5.0)

Genes assigned to this bin (2):
- AUR62015139
- AUR62017599

MapMan bin: Vesicle trafficking > Golgi-ER retrograde trafficking > vesicle tethering > COG tethering complex > component COG5
Identifier: 22.2.3.1.5
Parent bin: Vesicle trafficking > Golgi-ER retrograde trafficking > vesicle tethering > COG tethering complex
